Biosynthesis of unsaturated fatty acids - Drechmeria coniospora
KEGG pathway dcon01040
Organism: Drechmeria coniospora (Eukaryotes > Fungi > Ascomycetes > Sordariomycetes)
Genes are placed on KEGG's reference pathway by orthology. The organism may not use every step.
Class: Metabolism > Lipid metabolism

Reactions:
  (6Z,9Z,12Z,15Z,18Z,21Z)-3-Oxotetracosahexaenoyl-CoA => (4Z,7Z,10Z,13Z,16Z,19Z)-Docosahexaenoyl-CoA. (4Z,7Z,10Z,13Z,16Z,19Z)-Docosahexaenoyl-CoA + Acetyl-CoA <=> CoA + (6Z,9Z,12Z,15Z,18Z,21Z)-3-Oxotetracosahexaenoyl-CoA (R07937, EC 2.3.1.16, 2.3.1.176). Catalysed by acetyl-CoA acyltransferase 1: DCS_05339 (63717982), DCS_07010 (63719653), DCS_07781 (63720424); sterol carrier protein 2: DCS_06159 (63718802).
  (6Z,9Z,12Z,15Z,18Z)-3-Oxotetracosapentaenoyl-CoA => (4Z,7Z,10Z,13Z,16Z)-Docosapentaenoyl-CoA. (4Z,7Z,10Z,13Z,16Z)-Docosapentaenoyl-CoA + Acetyl-CoA <=> CoA + (6Z,9Z,12Z,15Z,18Z)-3-Oxotetracosapentaenoyl-CoA (R07953, EC 2.3.1.16, 2.3.1.176). Catalysed by acetyl-CoA acyltransferase 1: DCS_05339, DCS_07010, DCS_07781; sterol carrier protein 2: DCS_06159.
  Palmitoyl-CoA => 3-Oxostearoyl-CoA + CO2 + CoA. Malonyl-CoA + Palmitoyl-CoA <=> 3-Oxostearoyl-CoA + CoA + CO2 (R07758, EC 2.3.1.199). Catalysed by fatty acid elongase 3: DCS_05762 (63718405).
  3-Oxostearoyl-CoA + NADPH + H+ => NADP+ + 3-Hydroxyoctadecanoyl-CoA. 3-Oxostearoyl-CoA + NADPH + H+ <=> 3-Hydroxyoctadecanoyl-CoA + NADP+ (R07759, EC 1.1.1.330). Catalysed by 17beta-estradiol 17-dehydrogenase / very-long-chain 3-oxoacyl-CoA reductase: DCS_02510 (63715153), DCS_03383 (63716026).
  3-Hydroxyoctadecanoyl-CoA => (2E)-Octadecenoyl-CoA. 3-Hydroxyoctadecanoyl-CoA <=> (2E)-Octadecenoyl-CoA + H2O (R07760, EC 4.2.1.134). Catalysed by very-long-chain (3R)-3-hydroxyacyl-CoA dehydratase: DCS_01174 (63713817).
  NADPH + H+ + (2E)-Octadecenoyl-CoA => Stearoyl-CoA. (2E)-Octadecenoyl-CoA + NADPH + H+ <=> Stearoyl-CoA + NADP+ (R07761, EC 1.3.1.93). Catalysed by very-long-chain enoyl-CoA reductase: DCS_02353 (63714996).
  Stearoyl-CoA => Oleoyl-CoA. Stearoyl-CoA + 2 Ferrocytochrome b5 + Oxygen + 2 H+ <=> Oleoyl-CoA + 2 Ferricytochrome b5 + 2 H2O (R02222, EC 1.14.19.1). Catalysed by stearoyl-CoA desaturase (Delta-9 desaturase): DCS_00380 (63713023).
  Links Oleoyl-CoA and Linoleoyl-CoA. Oleoyl-CoA + 2 Ferrocytochrome b5 + Oxygen + 2 H+ <=> Linoleoyl-CoA + 2 Ferricytochrome b5 + 2 H2O (R11043, EC 1.14.19.6). Catalysed by omega-6 fatty acid desaturase / acyl-lipid omega-6 desaturase (Delta-12 desaturase): DCS_02839 (63715482).
  Palmitoyl-CoA => Palmitoleoyl-CoA. Palmitoyl-CoA + 2 Ferrocytochrome b5 + Oxygen + 2 H+ <=> Palmitoleoyl-CoA + 2 Ferricytochrome b5 + 2 H2O (R12173, EC 1.14.19.1). Catalysed by stearoyl-CoA desaturase (Delta-9 desaturase): DCS_00380.

Modules complete in this genome:
  Fatty acid elongation in endoplasmic reticulum (M00415)
